Organism: Ptilonorhynchus violaceus. Proteins placed by automatic annotation (unreviewed entries).

Member: thymidylate synthase (EC 2.1.1.45). Genes: Tyms (PTIVIO_R05391, A0A7K6BMI8)
  dUMP + (6R)-5,10-methylene-5,6,7,8-tetrahydrofolate = 7,8-dihydrofolate + dTMP [RHEA:12104]

Pathway: dTTP biosynthesis (pyrimidine metabolism) in Ptilonorhynchus violaceus.
